# Aminoacyl-tRNA biosynthesis - Seriola dumerili (greater amberjack)
KEGG pathway sdu00970
Organism: Seriola dumerili (greater amberjack) (Eukaryotes > Animals > Fishes > other Teleostei)
Genes are placed on KEGG's reference pathway by orthology. The organism may not use every step.
Class: Genetic Information Processing > Translation

## Reactions
- L-Tyrosine => L-Tyrosyl-tRNA(Tyr). ATP + L-Tyrosine + tRNA(Tyr) <=> AMP + Diphosphate + L-Tyrosyl-tRNA(Tyr) (R02918, EC 6.1.1.1). Catalysed by tyrosyl-tRNA synthetase: yars1 (111223086), yars2 (111229736).
- L-Alanine => L-Alanyl-tRNA. ATP + L-Alanine + tRNA(Ala) <=> AMP + Diphosphate + L-Alanyl-tRNA (R03038, EC 6.1.1.7). Catalysed by alanyl-tRNA synthetase: aars1 (111225226), aars2 (111237554).
- L-Arginine => L-Arginyl-tRNA(Arg). ATP + L-Arginine + tRNA(Arg) <=> AMP + Diphosphate + L-Arginyl-tRNA(Arg) (R03646, EC 6.1.1.19). Catalysed by arginyl-tRNA synthetase: rars1 (111233108), rars2 (111237754).
- L-Asparagine => L-Asparaginyl-tRNA(Asn). ATP + L-Asparagine + tRNA(Asn) <=> AMP + Diphosphate + L-Asparaginyl-tRNA(Asn) (R03648, EC 6.1.1.22). Catalysed by asparaginyl-tRNA synthetase: nars1 (111221241), nars2 (111224429).
- L-Asparaginyl-tRNA(Asn) => L-Aspartyl-tRNA(Asn). L-Asparaginyl-tRNA(Asn) + L-Glutamate + Orthophosphate + ADP <=> L-Aspartyl-tRNA(Asn) + L-Glutamine + ATP + H2O (R04212, EC 6.3.5.6). Catalysed by aspartyl-tRNA(Asn)/glutamyl-tRNA(Gln) amidotransferase subunit A: qrsl1 (111225303); aspartyl-tRNA(Asn)/glutamyl-tRNA(Gln) amidotransferase subunit B: gatb (111216681); aspartyl-tRNA(Asn)/glutamyl-tRNA(Gln) amidotransferase subunit C: gatc (111229376).
- L-Cysteine => L-Cysteinyl-tRNA(Cys). ATP + L-Cysteine + tRNA(Cys) <=> AMP + Diphosphate + L-Cysteinyl-tRNA(Cys) (R03650, EC 6.1.1.16). Catalysed by cysteinyl-tRNA synthetase: cars1 (111224090), cars2 (111232239).
- L-Glutamine => Glutaminyl-tRNA. ATP + L-Glutamine + tRNA(Gln) <=> AMP + Diphosphate + Glutaminyl-tRNA (R03652, EC 6.1.1.18). Catalysed by glutaminyl-tRNA synthetase: qars1 (111217335).
- Glutaminyl-tRNA => L-Glutamyl-tRNA(Gln). Glutaminyl-tRNA + L-Glutamate + Orthophosphate + ADP <=> L-Glutamyl-tRNA(Gln) + L-Glutamine + ATP + H2O (R03905, EC 6.3.5.7). Catalysed by aspartyl-tRNA(Asn)/glutamyl-tRNA(Gln) amidotransferase subunit A: qrsl1; aspartyl-tRNA(Asn)/glutamyl-tRNA(Gln) amidotransferase subunit B: gatb; aspartyl-tRNA(Asn)/glutamyl-tRNA(Gln) amidotransferase subunit C: gatc.
- Glycine => Glycyl-tRNA(Gly). ATP + Glycine + tRNA(Gly) <=> AMP + Diphosphate + Glycyl-tRNA(Gly) (R03654, EC 6.1.1.14). Catalysed by glycyl-tRNA synthetase: 111220973, 111221002.
- L-Histidine => L-Histidyl-tRNA(His). ATP + L-Histidine + tRNA(His) <=> AMP + Diphosphate + L-Histidyl-tRNA(His) (R03655, EC 6.1.1.21). Catalysed by histidyl-tRNA synthetase: hars (111230372).
- L-Isoleucine => L-Isoleucyl-tRNA(Ile). ATP + L-Isoleucine + tRNA(Ile) <=> AMP + Diphosphate + L-Isoleucyl-tRNA(Ile) (R03656, EC 6.1.1.5). Catalysed by isoleucyl-tRNA synthetase: iars1 (111223957), iars2 (111225310).
- L-Leucine => L-Leucyl-tRNA. ATP + L-Leucine + tRNA(Leu) <=> AMP + Diphosphate + L-Leucyl-tRNA (R03657, EC 6.1.1.4). Catalysed by leucyl-tRNA synthetase: lars1 (111217231), lars2 (111227723).
- L-Lysine => L-Lysyl-tRNA. ATP + L-Lysine + tRNA(Lys) <=> AMP + Diphosphate + L-Lysyl-tRNA (R03658, EC 6.1.1.6). Catalysed by lysyl-tRNA synthetase, class II: kars1 (111236592).
- L-Methionine => L-Methionyl-tRNA. ATP + L-Methionine + tRNA(Met) <=> AMP + Diphosphate + L-Methionyl-tRNA (R03659, EC 6.1.1.10). Catalysed by methionyl-tRNA synthetase: mars1 (111223951), mars2 (111232585).
- L-Methionyl-tRNA + 10-Formyltetrahydrofolate <=> Tetrahydrofolate + N-Formylmethionyl-tRNA (R03940, EC 2.1.2.9). Catalysed by methionyl-tRNA formyltransferase: mtfmt (111220283).
- L-Phenylalanine => L-Phenylalanyl-tRNA(Phe). ATP + L-Phenylalanine + tRNA(Phe) <=> AMP + Diphosphate + L-Phenylalanyl-tRNA(Phe) (R03660, EC 6.1.1.20). Catalysed by phenylalanyl-tRNA synthetase alpha chain: farsa (111223668), fars2 (111237402); phenylalanyl-tRNA synthetase beta chain: farsb (111232835).
- L-Proline => L-Prolyl-tRNA(Pro). ATP + L-Proline + tRNA(Pro) <=> AMP + Diphosphate + L-Prolyl-tRNA(Pro) (R03661, EC 6.1.1.15). Catalysed by prolyl-tRNA synthetase: pars2 (111238409); bifunctional glutamyl/prolyl-tRNA synthetase: eprs1 (111218471).
- L-Serine => L-Seryl-tRNA(Ser). ATP + L-Serine + tRNA(Ser) <=> AMP + Diphosphate + L-Seryl-tRNA(Ser) (R03662, EC 6.1.1.11). Catalysed by seryl-tRNA synthetase: sars1 (111230750), sars2 (111232844).
- L-Threonine => L-Threonyl-tRNA(Thr). ATP + L-Threonine + tRNA(Thr) <=> AMP + Diphosphate + L-Threonyl-tRNA(Thr) (R03663, EC 6.1.1.3). Catalysed by threonyl-tRNA synthetase: tars3 (111218543), tars2 (111230116), tars1 (111236155).
- L-Tryptophan => L-Tryptophanyl-tRNA(Trp). ATP + L-Tryptophan + tRNA(Trp) <=> AMP + Diphosphate + L-Tryptophanyl-tRNA(Trp) (R03664, EC 6.1.1.2). Catalysed by tryptophanyl-tRNA synthetase: wars2 (111218603), 111225471, wars1 (111225473).
- L-Valine => L-Valyl-tRNA(Val). ATP + L-Valine + tRNA(Val) <=> AMP + Diphosphate + L-Valyl-tRNA(Val) (R03665, EC 6.1.1.9). Catalysed by valyl-tRNA synthetase: vars2 (111220844), vars1 (111230034).
- L-Aspartate => L-Aspartyl-tRNA(Asp). tRNA(Asp) + L-Aspartate + ATP <=> L-Aspartyl-tRNA(Asp) + Diphosphate + AMP (R05577, EC 6.1.1.12). Catalysed by aspartyl-tRNA synthetase: dars2 (111233959); aspartyl-tRNA synthetase: dars1 (111218727).
- L-Glutamate => L-Glutamyl-tRNA(Glu). tRNA(Glu) + L-Glutamate + ATP <=> L-Glutamyl-tRNA(Glu) + Diphosphate + AMP (R05578, EC 6.1.1.17). Catalysed by glutamyl-tRNA synthetase: ears2 (111216634); bifunctional glutamyl/prolyl-tRNA synthetase: eprs1.
- L-Serine => L-Seryl-tRNA(Sec). ATP + L-Serine + tRNA(Sec) <=> AMP + Diphosphate + L-Seryl-tRNA(Sec) (R08218, EC 6.1.1.11). Catalysed by seryl-tRNA synthetase: sars1, sars2.
- L-Seryl-tRNA(Sec) => O-Phosphoseryl-tRNA(Sec). L-Seryl-tRNA(Sec) + ATP <=> O-Phosphoseryl-tRNA(Sec) + ADP (R08223, EC 2.7.1.164). Catalysed by O-phosphoseryl-tRNA(Sec) kinase: 111219968, 111219969, 111240231.
- O-Phosphoseryl-tRNA(Sec) => L-Selenocysteinyl-tRNA(Sec). O-Phosphoseryl-tRNA(Sec) + Selenophosphoric acid + H2O <=> L-Selenocysteinyl-tRNA(Sec) + 2 Orthophosphate (R08224, EC 2.9.1.2). Catalysed by O-phospho-L-seryl-tRNASec:L-selenocysteinyl-tRNA synthase: sepsecs (111231632).
